Cellular respiration > oxidative phosphorylation > NADH dehydrogenase complex > non-core modules > carbonic anhydrase component (gamma-CA)
Beta vulgaris, MapMan bin assignment (PLAZA 5.0)

Identifier: 2.4.1.4.10
Parent bin: Cellular respiration > oxidative phosphorylation > NADH dehydrogenase complex > non-core modules

Genes assigned to this bin (1):
- EL10Ac6g15534
